Organism: Halococcus dombrowskii H4, genome GCF_022870485.1 (Euryarchaeota); 3 of 18 orthologous groups of one pathway present.

- VirB4, Type IV secretion system ATPase VirB4 (COG3451): MUK72_RS14500 (WP_244705775.1, 825 aa), MUK72_RS17770 (WP_244706679.1, 975 aa), MUK72_RS19280 (WP_244706819.1, 975 aa)
- VirB11, Type IV secretion system ATPase VirB11/Archaellum biosynthesis ATPase ArlI/FlaI (COG0630): MUK72_RS09230 (WP_244699320.1, 708 aa)
- VirD4, Type IV secretion/DNA transfer system ATPase VirD4/TraG/TraD (COG3505): MUK72_RS17790 (WP_244706688.1, 1322 aa), MUK72_RS18685 (WP_244707143.1, 638 aa), MUK72_RS19295 (WP_244706825.1, 1327 aa)
Not found in this genome: VirB1 (COG6031), VirB2 (COG3838), VirB3 (COG3702), VirB5 (COG6032), VirB6 (COG3704), VirB7 (COG6033), VirB8 (COG3736), VirB9 (COG3504), VirB10 (COG2948), VirD2 (COG3843), VirJ (COG3946), TraF (COG4959), TrbD (COG5268), TrbF (COG3701), TrbL (COG3846)

Pathway or system: Type IV secretion system.
